# Mismatch repair - Capnocytophaga ochracea
KEGG pathway coc03430
Organism: Capnocytophaga ochracea (Prokaryotes > Bacteria > Bacteroidota > Capnocytophaga)
The steps and any description are KEGG's general ones. This genome's genes are matched to them by orthology.
Only part of this genome's gene assignments is listed here.
Class: Genetic Information Processing > Replication and repair

DNA mismatch repair (MMR) is a highly conserved biological pathway that plays a key role in maintaining genomic stability. MMR corrects DNA mismatches generated during DNA replication, thereby preventing mutations from becoming permanent in dividing cells. MMR also suppresses homologous recombination and was recently shown to play a role in DNA damage signaling. Defects in MMR are associated with genome-wide instability, predisposition to certain types of cancer including HNPCC, resistance to certain chemotherapeutic agents, and abnormalities in meiosis and sterility in mammalian systems. The Escherichia coli MMR pathway has been extensively studied and is well characterized. In E. coli, the mismatch-activated MutS-MutL-ATP complex licenses MutH to incise the nearest unmethylated GATC sequence. UvrD and an exonuclease generate a gap. This gap is filled by pol III and DNA ligase. The GATC sites are then methylated by Dam. Several human MMR proteins have been identified based on their homology to E. coli MMR proteins. These include human homologs of MutS and MutL. Although E. coli MutS and MutL proteins are homodimers, human MutS and MutL homologs are heterodimers. The role of hemimethylated dGATC sites as a signal for strand discrimination is not conserved from E. coli to human. Human MMR is presumed to be nick-directed in vivo, and is thought to discriminate daughter and template strands using a strand-specific nick.

Genes
  Coch_1559: DNA ligase, NAD-dependent [K01972; EC 6.5.1.2]
  Coch_0371: DNA polymerase III, alpha subunit [K02337; EC 2.7.7.7]
  Coch_1752: DNA polymerase III, beta subunit [K02338; EC 2.7.7.7]
  Coch_0460: DNA polymerase III, delta subunit [K02340; EC 2.7.7.7]
  Coch_1239: DNA polymerase III subunit delta' [K02341; EC 2.7.7.7]
  Coch_0008: Exonuclease RNase T and DNA polymerase III [K02342; EC 2.7.7.7]
  Coch_0076: DNA polymerase III, epsilon subunit [K02342; EC 2.7.7.7]
  Coch_1879: DNA polymerase III, subunits gamma and tau [K02343; EC 2.7.7.7]
  Coch_0562: hypothetical protein [K03111]
  Coch_0877: conserved hypothetical protein [K03111]
  Coch_0979: single-strand binding protein [K03111]
  Coch_0842: DNA mismatch repair protein MutS [K03555]
  Coch_2145: DNA mismatch repair protein MutL [K03572]
  Coch_2070: UvrD\/REP helicase [K03657; EC 5.6.2.4]
  Coch_2150: DNA adenine methylase [K06223; EC 2.1.1.72]
  Coch_2031: DNA mismatch repair protein MutS domain protein [K07456]
  Coch_0347: single-stranded-DNA-specific exonuclease RecJ [K07462; EC 3.1.-.-]
